Phenylalanine, tyrosine and tryptophan biosynthesis in Takifugu rubripes
Subsystem of Path2Models BMID000000141467, a genome-scale metabolic model of Takifugu rubripes. It holds 8 reactions and 6 genes.
The model assigns no subsystems; reactions are grouped by the KEGG pathway of their KEGG reaction, so a group may be only a fragment of its pathway. Arrows are two-way because the pipeline did not curate directions.

1. L-Phenylalanine:2-oxoglutarate aminotransferase (MNXR32168_i), EC 2.6.1.1, 2.6.1.24, 2.6.1.42, 2.6.1.5, 2.6.1.57, 2.6.1.58, 2.6.1.60, 2.6.1.7, 2.6.1.9
   2-oxoglutarate + L-phenylalanine <=> keto-phenylpyruvate + L-glutamate  (intracellular)
   Genes: tat or LOC101061054 or got1 or LOC101072642 or LOC101072153

2. L-tyrosine:2-oxoglutarate aminotransferase (MNXR32524_i), EC 2.6.1.1, 2.6.1.5, 2.6.1.57, 2.6.1.9
   2-oxoglutarate + L-tyrosine zwitterion <=> 3-(4-hydroxyphenyl)pyruvate + L-glutamate  (intracellular)
   Genes: tat or LOC101061054 or got1 or LOC101072642 or LOC101072153

3. L-Tyrosine:oxygen oxidoreductase (deaminating) (MNXR14134_i), EC 1.4.3.2
   H(+) + H2O + dioxygen + L-tyrosine zwitterion <=> H(+) + NH4(+) + 3-(4-hydroxyphenyl)pyruvate + hydrogen peroxide  (intracellular)
   Genes: LOC101072153 or LOC101061054 or got1 or tat or LOC101072642

4. L-tyrosine:pyruvate aminotransferase (MNXR18726_i), EC 2.6.1.58
   pyruvate + L-tyrosine zwitterion <=> 3-(4-hydroxyphenyl)pyruvate + L-alanine zwitterion  (intracellular)
   Genes: LOC101061054 or got1 or tat or LOC101072153 or LOC101072642

5. L-phenylalanine:pyruvate aminotransferase (MNXR8072_i), EC 2.6.1.58
   pyruvate + L-phenylalanine <=> keto-phenylpyruvate + L-alanine zwitterion  (intracellular)
   Genes: LOC101061054 or got1 or tat or LOC101072153 or LOC101072642

6. L-Phenylalanine:oxygen oxidoreductase (deaminating) (MNXR10200_i), EC 1.4.3.2
   H2O + dioxygen + L-phenylalanine <=> NH4(+) + keto-phenylpyruvate + hydrogen peroxide  (intracellular)
   Genes: LOC101072153 or LOC101061054 or got1 or tat or LOC101072642

7. L-phenylalanine:NAD+ oxidoreductase (deaminating) (MNXR7121_i), EC 1.4.1.20, 1.4.1.9
   H2O + NAD(+) + L-phenylalanine <=> H(+) + NADH(2-) + NH4(+) + keto-phenylpyruvate  (intracellular)
   Genes: LOC101061054 or got1 or tat or LOC101072153 or LOC101072642

8. L-Phenylalanine,tetrahydrobiopterin:oxygen oxidoreductase (4-hydroxylating) (MNXR4243_i), EC 1.14.16.1
   5,6,7,8-tetrahydrobiopterin + dioxygen + L-phenylalanine <=> H2O + D-erythro-7,8-dihydrobiopterin + L-tyrosine zwitterion  (intracellular)
   Genes: pah